Pentose phosphate pathway in Ottowia beijingensis

Class: Carbohydrate degradation. Proteins placed by automatic annotation (unreviewed entries).

Sub-pathway: D-ribose 5-phosphate from D-ribulose 5-phosphate (non-oxidative stage)
Step 1 of 1: ribose-5-phosphate isomerase (EC 5.3.1.6). Genes: rpiA (H0I39_18445, A0A853IZ48)
  aldehydo-D-ribose 5-phosphate = D-ribulose 5-phosphate [RHEA:14657]
